Proteasomal Pup-dependent pathway in Streptomyces prasinopilosus

Class: Protein degradation. Proteins placed by automatic annotation (unreviewed entries).

Other members. Genes: prcB (SAMN05216505_107148, A0A1G6UEG4), prcA (SAMN05216505_107147, A0A1G6UEU5), pup (SAMN05216505_107149, A0A1G6UF02), pafA (SAMN05216505_107144, A0A1G6UGH1)
